AGORA2 Pasteurella caecimuris NM44 TS2 9: Citric acid cycle
Organism: Pasteurella caecimuris NM44 TS2 9
16 reactions and 13 genes.
Reactions are grouped by the subsystem they have in other AGORA2 strains.

1. aconitase (half-reaction A, Citrate hydro-lyase) (ACONTa), EC 4.2.1.3
   Citrate <=> cis-Aconitate + H2O  (cytoplasm)
   Genes: Pasteurella_caecimuris_NM44_TS2_9__.RAST.CDS.1581

2. aconitase (half-reaction B, Isocitrate hydro-lyase) (ACONTb), EC 4.2.1.3
   cis-Aconitate + H2O <=> Isocitrate  (cytoplasm)
   Genes: Pasteurella_caecimuris_NM44_TS2_9__.RAST.CDS.1581

3. Oxaloacetate synthase, reversible (OAASr), EC 2.3.3.1, 2.3.3.3, 4.1.3.7
   Citrate + CoA + H+ <=> Acetyl-CoA + H2O + Oxaloacetate  (cytoplasm)
   Genes: Pasteurella_caecimuris_NM44_TS2_9__.RAST.CDS.1580

4. Malate Dehydrogenase (MDH), EC 1.1.1.299, 1.1.1.37
   L-malate + NAD+ <=> H+ + NADH + Oxaloacetate  (cytoplasm)
   Genes: Pasteurella_caecimuris_NM44_TS2_9__.RAST.CDS.570

5. phosphoenolpyruvate carboxykinase (PPCK), EC 4.1.1.49
   ATP + Oxaloacetate => ADP + CO2 + Phosphoenolpyruvate  (cytoplasm)
   Genes: Pasteurella_caecimuris_NM44_TS2_9__.RAST.CDS.1916

6. succinate dehyrdogenase (SUCD4), EC 1.3.99.1
   FADH2 + Ubiquinone-8 <=> FAD + Ubiquinol-8  (cytoplasm)
   Genes: Pasteurella_caecimuris_NM44_TS2_9__.RAST.CDS.1470 and Pasteurella_caecimuris_NM44_TS2_9__.RAST.CDS.1471

7. 3-Carboxy-1-hydroxypropyl-ThPP:lipoamide (3CARLPDH), EC 1.2.4.2
   3-Carboxy-1-hydroxypropyl-ThPP + lipoamide <=> S-Succinyldihydrolipoamide + Thiamine diphosphate  (cytoplasm)
   Genes: Pasteurella_caecimuris_NM44_TS2_9__.RAST.CDS.572

8. 2-oxoglutarate dehydrogenase (r0163c), EC 1.2.4.2
   2-Oxoglutarate + H+ + Thiamine diphosphate => 3-Carboxy-1-hydroxypropyl-ThPP + CO2  (cytoplasm)
   Genes: Pasteurella_caecimuris_NM44_TS2_9__.RAST.CDS.572

9. fumarate reductase (FRD2), EC 1.3.99.1
   Fumarate + Menaquinol 8 => Menaquinone 8 + Succinate  (cytoplasm)
   Genes: Pasteurella_caecimuris_NM44_TS2_9__.RAST.CDS.1471 or (unknown gene and Pasteurella_caecimuris_NM44_TS2_9__.RAST.CDS.1468 and unknown genes and Pasteurella_caecimuris_NM44_TS2_9__.RAST.CDS.1469 and unknown gene) or (Pasteurella_caecimuris_NM44_TS2_9__.RAST.CDS.1471 and Pasteurella_caecimuris_NM44_TS2_9__.RAST.CDS.1470)

10. succinate dehydrogenase (SUCD1), EC 1.3.5.2
   FAD + Succinate <=> FADH2 + Fumarate  (cytoplasm)
   Genes: (Pasteurella_caecimuris_NM44_TS2_9__.RAST.CDS.1470 and Pasteurella_caecimuris_NM44_TS2_9__.RAST.CDS.1471 and unknown gene) or Pasteurella_caecimuris_NM44_TS2_9__.RAST.CDS.1468 or Pasteurella_caecimuris_NM44_TS2_9__.RAST.CDS.1469

11. fumarate reductase (FRD3), EC 1.3.99.1
   2-Demethylmenaquinol 8 + Fumarate => 2-Demethylmenaquinone 8 + Succinate  (cytoplasm)
   Genes: Pasteurella_caecimuris_NM44_TS2_9__.RAST.CDS.1471 or (unknown gene and Pasteurella_caecimuris_NM44_TS2_9__.RAST.CDS.1468 and unknown genes and Pasteurella_caecimuris_NM44_TS2_9__.RAST.CDS.1469) or (Pasteurella_caecimuris_NM44_TS2_9__.RAST.CDS.1470 and Pasteurella_caecimuris_NM44_TS2_9__.RAST.CDS.1471)

12. succinate dehydrogenase (irreversible) (SUCDi), EC 1.3.5.2
   Ubiquinone-8 + Succinate => Fumarate + Ubiquinol-8  (cytoplasm)
   Genes: Pasteurella_caecimuris_NM44_TS2_9__.RAST.CDS.1471 or (unknown gene and Pasteurella_caecimuris_NM44_TS2_9__.RAST.CDS.1468 and unknown genes and Pasteurella_caecimuris_NM44_TS2_9__.RAST.CDS.1469 and unknown gene) or (Pasteurella_caecimuris_NM44_TS2_9__.RAST.CDS.1471 and Pasteurella_caecimuris_NM44_TS2_9__.RAST.CDS.1470)

13. fumarate reductase (FRD7), EC 1.3.99.1
   Fumarate + Ubiquinol-8 => Ubiquinone-8 + Succinate  (cytoplasm)

14. succinyl-CoA synthetase (ADP-forming) (SUCOAS), EC 6.2.1.5
   ATP + CoA + Succinate <=> ADP + phosphate + Succinyl-CoA  (cytoplasm)
   Genes: Pasteurella_caecimuris_NM44_TS2_9__.RAST.CDS.575 and Pasteurella_caecimuris_NM44_TS2_9__.RAST.CDS.574

15. succinyl-CoA:enzyme N6-(dihydrolipoyl)lysine S-succinyltransferase, irreversible (r0556ci)
   dihydrolipoamide + Succinyl-CoA => S-Succinyldihydrolipoamide + CoA  (cytoplasm)
   Genes: Pasteurella_caecimuris_NM44_TS2_9__.RAST.CDS.573

16. Fumarase (FUM), EC 4.2.1.2
   Fumarate + H2O <=> L-malate  (cytoplasm)
   Genes: Pasteurella_caecimuris_NM44_TS2_9__.RAST.CDS.1586